Tetrahydrofolate biosynthesis in Roseospira goensis

Class: Cofactor biosynthesis. Proteins placed by automatic annotation (unreviewed entries).

Sub-pathway: 2-amino-4-hydroxy-6-hydroxymethyl-7,8-dihydropteridine diphosphate from 7,8-dihydroneopterin triphosphate
Step 3 of 4: dihydroneopterin aldolase (EC 4.1.2.25). Genes: GGD88_003171 (A0A7W6S201)
  7,8-dihydroneopterin = 6-hydroxymethyl-7,8-dihydropterin + glycolaldehyde [RHEA:10540]

Sub-pathway: 7,8-dihydrofolate from 2-amino-4-hydroxy-6-hydroxymethyl-7,8-dihydropteridine diphosphate and 4-aminobenzoate
Step 2 of 2: tetrahydrofolate synthase (EC 6.3.2.17); dihydrofolate synthase (EC 6.3.2.12). Genes: GGD88_001756 (A0A7W6RZP1)
  (6S)-5,6,7,8-tetrahydrofolyl-(gamma-L-Glu)(n) + L-glutamate + ATP = (6S)-5,6,7,8-tetrahydrofolyl-(gamma-L-Glu)(n+1) + ADP + phosphate + H(+) [RHEA:10580]
  7,8-dihydropteroate + L-glutamate + ATP = 7,8-dihydrofolate + ADP + phosphate + H(+) [RHEA:23584]
  10-formyltetrahydrofolyl-(gamma-L-Glu)(n) + L-glutamate + ATP = 10-formyltetrahydrofolyl-(gamma-L-Glu)(n+1) + ADP + phosphate + H(+) [RHEA:51904]
  (6R)-5,10-methylenetetrahydrofolyl-(gamma-L-Glu)(n) + L-glutamate + ATP = (6R)-5,10-methylenetetrahydrofolyl-(gamma-L-Glu)(n+1) + ADP + phosphate + H(+) [RHEA:51912]

Not placed at a step:
Other members. Genes: GGD88_000472 (A0A7W6WJ21)
